Organism: Vibrio toranzoniae. Proteins placed by automatic annotation (unreviewed entries).

Sub-pathway: AMP from IMP
Step 1 of 2: adenylosuccinate synthase (EC 6.3.4.4). Genes: purA (APQ14_05705, A0A109D9Q7), purA (APQ14_01105, A0A125P5T6)
  IMP + L-aspartate + GTP = N(6)-(1,2-dicarboxyethyl)-AMP + GDP + phosphate + 2 H(+) [RHEA:15753]
Step 2 of 2: adenylosuccinate lyase (EC 4.3.2.2). Genes: APQ14_07280 (A0A120DGL9)
  (2S)-2-[5-amino-1-(5-phospho-beta-D-ribosyl)imidazole-4-carboxamido]succinate = 5-amino-1-(5-phospho-beta-D-ribosyl)imidazole-4-carboxamide + fumarate [RHEA:23920]
  N(6)-(1,2-dicarboxyethyl)-AMP = fumarate + AMP [RHEA:16853]

Pathway: AMP biosynthesis via de novo pathway (purine metabolism) in Vibrio toranzoniae.
